Phospholipid metabolism in Parerythrobacter jejuensis

Class: Lipid metabolism. Proteins placed by automatic annotation (unreviewed entries).

Member: acyl phosphate:glycerol-3-phosphate acyltransferase (EC 2.3.1.275). Genes: plsY (GRI94_09785, A0A845AP93)
  an acyl phosphate + sn-glycerol 3-phosphate = a 1-acyl-sn-glycero-3-phosphate + phosphate [RHEA:34075]
Member: phosphate acyltransferase (EC 2.3.1.274). Genes: plsX (GRI94_13460, A0A845APR2)
  a fatty acyl-[ACP] + phosphate = an acyl phosphate + holo-[ACP] [RHEA:42292]
